Phosphatidylethanolamine biosynthesis in Actinidia chinensis var. chinensis

Class: Phospholipid metabolism. Proteins placed by automatic annotation (unreviewed entries).

Sub-pathway: phosphatidylethanolamine from CDP-diacylglycerol
Step 1 of 2: CDP-diacylglycerol--serine O-phosphatidyltransferase (EC 2.7.8.8). Genes: CEY00_Acc31344 (A0A2R6P9T3), CEY00_Acc28456 (A0A2R6PGX2)
  a CDP-1,2-diacyl-sn-glycerol + L-serine = a 1,2-diacyl-sn-glycero-3-phospho-L-serine + CMP + H(+) [RHEA:16913]
Step 2 of 2: phosphatidylserine decarboxylase (EC 4.1.1.65). Genes: PSD2 (CEY00_Acc21213, A0A2R6Q6E0), CEY00_Acc19880 (A0A2R6Q803), CEY00_Acc15818 (A0A2R6QNR4), PSD2 (CEY00_Acc06754, A0A2R6RGP7)
  a 1,2-diacyl-sn-glycero-3-phospho-L-serine + H(+) = a 1,2-diacyl-sn-glycero-3-phosphoethanolamine + CO2 [RHEA:20828]

Sub-pathway: phosphatidylethanolamine from ethanolamine
Step 2 of 3: ethanolamine-phosphate cytidylyltransferase (EC 2.7.7.14). Genes: CEY00_Acc22941 (A0A2R6Q401), CEY00_Acc00097 (A0A2R6QZ97), CEY00_Acc08749 (A0A2R6R8L2)
  phosphoethanolamine + CTP + H(+) = CDP-ethanolamine + diphosphate [RHEA:24592]

Not placed at a step:
Other members. Genes: CEY00_Acc33200 (A0A2R6P4L2), CEY00_Acc00886 (A0A2R6S267)
